Translation factors in Brevundimonas subvibrioides ATCC 15264

Genome GCF_000144605.1 (Alphaproteobacteria); 11 of 21 orthologous groups present.

- TufA, Translation elongation factor EF-Tu, a GTPase (COG0050): BRESU_RS07855 (WP_013269004.1, 396 aa)
- Pth, Peptidyl-tRNA hydrolase (COG0193; EC 3.1.1.29): BRESU_RS13270 (WP_013270075.1, 204 aa)
  an N-acyl-L-alpha-aminoacyl-tRNA + H2O = an N-acyl-L-amino acid + a tRNA + H(+)
- PrfA, Protein chain release factor RF1 (COG0216): BRESU_RS01595 (WP_041761853.1, 355 aa)
- Efp, Translation elongation factor P (EF-P)/translation initiation factor 5A (eIF-5A) (COG0231): BRESU_RS07010 (WP_013268837.1, 189 aa)
- Tsf, Translation elongation factor EF-Ts (COG0264): BRESU_RS12445 (WP_013269909.1, 314 aa)
- InfC, Translation initiation factor IF-3 (COG0290): BRESU_RS01730 (WP_041761204.1, 173 aa)
- InfA, Translation initiation factor IF-1 (COG0361): BRESU_RS08450 (WP_013269122.1, 73 aa)
- FusA, Translation elongation factor EF-G, a GTPase (COG0480): BRESU_RS08880 (WP_013269206.1, 693 aa)
- InfB, Translation initiation factor IF-2, a GTPase (COG0532): BRESU_RS01105 (WP_013267640.1, 1008 aa)
- PrfB, Protein chain release factor PrfB (COG1186): BRESU_RS00870 (WP_013267592.1, 133 aa), BRESU_RS10865 (WP_013269601.1, 373 aa)
- PrfC, Peptide chain release factor RF-3 (COG4108): BRESU_RS05930 (WP_013268608.1, 548 aa)
Not found in this genome: SUI1 (COG0023), SUI2 (COG1093), GCD2 (COG1184), eRF1 (COG1503), GCD7 (COG1601), TIF6 (COG1976), EFB1 (COG2092), SelB (COG3276), TEF1 (COG5256), GCD11 (COG5257)
